Pathway: One carbon pool by folate - Pengzhenrongella phosphoraccumulans
KEGG pathway pphp00670
Organism: Pengzhenrongella phosphoraccumulans (Prokaryotes > Bacteria > Actinomycetota > Pengzhenrongella)
Genes are placed on KEGG's reference pathway by orthology. The organism may not use every step.
Class: Metabolism > Metabolism of cofactors and vitamins

[Methionine degradation (module M00035, partly present)]
1) L-Methionine => S-Adenosyl-L-methionine. Orthophosphate + Diphosphate + S-Adenosyl-L-methionine <=> ATP + L-Methionine + H2O (R00177, EC 2.5.1.6). Catalysed by S-adenosylmethionine synthetase: metK (VTA80_20990).
2) S-Adenosyl-L-methionine => S-Adenosyl-L-homocysteine. Reaction R04858. No gene is listed for this step.
3) S-Adenosyl-L-homocysteine => L-Homocysteine. Reaction R00192. No gene is listed for this step.
4) L-Serine + L-Homocysteine => L-Cystathionine. L-Serine + L-Homocysteine <=> L-Cystathionine + H2O (R01290, EC 4.2.1.22). Catalysed by cystathionine beta-synthase: VTA80_05400.

[Further reactions]
- 5,10-Methylenetetrahydrofolate <=> 5,10-Methenyltetrahydrofolate. 5,10-Methylenetetrahydrofolate + NADP+ <=> 5,10-Methenyltetrahydrofolate + NADPH (R01220, EC 1.5.1.5). Catalysed by methylenetetrahydrofolate dehydrogenase (NADP+) / methenyltetrahydrofolate cyclohydrolase: VTA80_12920.
- 5,10-Methenyltetrahydrofolate <=> 10-Formyltetrahydrofolate. 5,10-Methenyltetrahydrofolate + H2O <=> 10-Formyltetrahydrofolate + H+ (R01655, EC 3.5.4.9). Catalysed by methylenetetrahydrofolate dehydrogenase (NADP+) / methenyltetrahydrofolate cyclohydrolase: VTA80_12920.
- Tetrahydrofolate <=> 5,10-Methylenetetrahydrofolate. [Protein]-S8-aminomethyldihydrolipoyllysine + Tetrahydrofolate <=> Dihydrolipoylprotein + 5,10-Methylenetetrahydrofolate + Ammonia (R04125, EC 2.1.2.10). Catalysed by glycine cleavage system T protein (aminomethyltransferase): gcvT (VTA80_08460).
- 5,10-Methylenetetrahydrofolate <=> Dihydrofolate. dUMP + 5,10-Methylenetetrahydrofolate <=> Dihydrofolate + dTMP (R02101, EC 2.1.1.45). Catalysed by thymidylate synthase: VTA80_17515.
- Dihydrofolate <=> Tetrahydrofolate. Tetrahydrofolate + NAD+ <=> Dihydrofolate + NADH + H+ (R00936, EC 1.5.1.3). Catalysed by dihydrofolate reductase: VTA80_17520.
- Dihydrofolate <=> Tetrahydrofolate. Tetrahydrofolate + NADP+ <=> Dihydrofolate + NADPH + H+ (R00939, EC 1.5.1.3). Catalysed by dihydrofolate reductase: VTA80_17520.
- 5,10-Methylenetetrahydrofolate => 5-Methyltetrahydrofolate. 5-Methyltetrahydrofolate + NAD+ <=> 5,10-Methylenetetrahydrofolate + NADH + H+ (R07168, EC 1.5.1.54). Catalysed by methylenetetrahydrofolate reductase (NADH): VTA80_08435.
- 5,10-Methenyltetrahydrofolate => Folinic acid. Folinic acid <=> 5,10-Methenyltetrahydrofolate + H2O (R02300, EC 2.1.2.10). Catalysed by glycine cleavage system T protein (aminomethyltransferase): gcvT.
- Folinic acid => 5,10-Methenyltetrahydrofolate. ATP + Folinic acid + H+ <=> ADP + Orthophosphate + 5,10-Methenyltetrahydrofolate (R02301, EC 6.3.3.2). Catalysed by 5-formyltetrahydrofolate cyclo-ligase: VTA80_05805.
- 5,10-Methenyltetrahydrofolate => Tetrahydrofolate. 5'-Phosphoribosylglycinamide + 5,10-Methenyltetrahydrofolate + H2O <=> 5'-Phosphoribosyl-N-formylglycinamide + Tetrahydrofolate (R04326, EC 2.1.2.2). Catalysed by phosphoribosylglycinamide formyltransferase 1: purN (VTA80_12845).
- 10-Formyltetrahydrofolate => Tetrahydrofolate. 10-Formyltetrahydrofolate + H2O <=> Formate + Tetrahydrofolate (R00944, EC 3.5.1.10). Catalysed by formyltetrahydrofolate deformylase: purU (VTA80_12905).
- 10-Formyltetrahydrofolate <=> Tetrahydrofolate. 10-Formyltetrahydrofolate + 5'-Phosphoribosylglycinamide <=> Tetrahydrofolate + 5'-Phosphoribosyl-N-formylglycinamide (R04325, EC 2.1.2.2). Catalysed by phosphoribosylglycinamide formyltransferase 1: purN.
- 10-Formyltetrahydrofolate <=> Tetrahydrofolate. 10-Formyltetrahydrofolate + 1-(5'-Phosphoribosyl)-5-amino-4-imidazolecarboxamide <=> Tetrahydrofolate + 1-(5'-Phosphoribosyl)-5-formamido-4-imidazolecarboxamide (R04560, EC 2.1.2.3). Catalysed by phosphoribosylaminoimidazolecarboxamide formyltransferase / IMP cyclohydrolase: purH (VTA80_12850).
- L-Homocysteine => L-Methionine. S-Methyl-L-methionine + L-Homocysteine <=> 2 L-Methionine (R11063, EC 2.1.1.10). Catalysed by homocysteine S-methyltransferase: mmuM (VTA80_11125).
- Folate => Tetrahydrofolate. Tetrahydrofolate + 2 NAD+ <=> Folate + 2 NADH + 2 H+ (R00937, EC 1.5.1.3). Catalysed by dihydrofolate reductase: VTA80_17520.
- Folate => Tetrahydrofolate. Tetrahydrofolate + 2 NADP+ <=> Folate + 2 NADPH + 2 H+ (R00940, EC 1.5.1.3). Catalysed by dihydrofolate reductase: VTA80_17520.
- Folate <=> Dihydrofolate. Dihydrofolate + NAD+ <=> Folate + NADH + H+ (R02235, EC 1.5.1.3). Catalysed by dihydrofolate reductase: VTA80_17520.
- Folate <=> Dihydrofolate. Dihydrofolate + NADP+ <=> Folate + NADPH + H+ (R02236, EC 1.5.1.3). Catalysed by dihydrofolate reductase: VTA80_17520.

[Other genes on the map]
- gcvP (VTA80_08465): (GenBank) aminomethyl-transferring glycine dehydrogenase [K00281; EC 1.4.4.2]
- lpdA (VTA80_02645): (GenBank) dihydrolipoyl dehydrogenase [K00382; EC 1.8.1.4]
- gcvH (VTA80_08455): (GenBank) glycine cleavage system protein GcvH [K02437]

[Modules complete in this genome]
- Glycine cleavage system (M00621)
